# beta-Alanine metabolism - Geobacter anodireducens
KEGG pathway gao00410
Organism: Geobacter anodireducens (Prokaryotes > Bacteria > Thermodesulfobacteriota > Geobacter)
The steps and any description are KEGG's general ones. This genome's genes are matched to them by orthology.
Class: Metabolism > Metabolism of other amino acids

Reactions:
Propanoyl-CoA <=> Propenoyl-CoA. Electron-transferring flavoprotein + Propanoyl-CoA <=> Reduced electron-transferring flavoprotein + Propenoyl-CoA (R04432, EC 1.3.8.1). Catalysed by butyryl-CoA dehydrogenase: A2G06_13070.
beta-Alanine => Pantothenate. ATP + (R)-Pantoate + beta-Alanine <=> AMP + Diphosphate + Pantothenate (R02473, EC 6.3.2.1). Catalysed by pantoate--beta-alanine ligase: A2G06_08505.
L-Aspartate => beta-Alanine. L-Aspartate <=> beta-Alanine + CO2 (R00489, EC 4.1.1.15). Catalysed by glutamate decarboxylase: A2G06_08500.

Compounds on the reference map, across all species:
Acetyl-CoA; L-Aspartate; Malonyl-CoA; beta-Alanine; Propanoyl-CoA; Uracil; L-Histidine; 3-Oxopropanoate; Spermidine; 4-Aminobutanoate; Malonate; Carnosine; 5,6-Dihydrouracil; 4-Aminobutyraldehyde; Spermine; Propynoate; Pantothenate; Propenoyl-CoA; 1,3-Diaminopropane; 3-Hydroxypropanoate; N-Acetyl-beta-alanine; beta-Alanyl-N(pi)-methyl-L-histidine; beta-Alanyl-CoA; 3-Ureidopropionate; D-4'-Phosphopantothenate; Quinolinate; beta-Alanyl-L-arginine; beta-Alanyl-L-lysine; 3-Aminopropanal; 3-Hydroxypropionyl-CoA; beta-Nitropropanoate; 3-Aminopropiononitrile

Related pathways:
Fatty acid biosynthesis; Pyrimidine metabolism; Alanine, aspartate and glutamate metabolism; Arginine and proline metabolism; Propanoate metabolism; Pantothenate and CoA biosynthesis
